Myo-inositol biosynthesis in Marchantia polymorpha

Class: Polyol metabolism. Proteins placed by automatic annotation (unreviewed entries).

Sub-pathway: myo-inositol from D-glucose 6-phosphate
Step 1 of 2: inositol-3-phosphate synthase (EC 5.5.1.4). Genes: MARPO_0020s0015 (A0A2R6XE21)
  D-glucose 6-phosphate = 1D-myo-inositol 3-phosphate [RHEA:10716]
Step 2 of 2: inositol-phosphate phosphatase (EC 3.1.3.25). Genes: MARPO_0154s0008 (A0A2R6W4I7), MARPO_0024s0023 (A0A2R6XBP7), MARPO_0002s0010 (A0A2R6XTS7)
  a myo-inositol phosphate + H2O = myo-inositol + phosphate [RHEA:24056]
